Organism: Kineobactrum salinum M2, genome GCF_010669285.1 (Gammaproteobacteria); 10 of 16 orthologous groups of one pathway present.

- RsmA, 16S rRNA A1518 and A1519 N6-dimethyltransferase RsmA/KsgA/DIM1 (COG0030; EC 2.1.1.182): G3T16_RS11575 (WP_163495400.1, 268 aa)
  adenosine(1518)/adenosine(1519) in 16S rRNA + 4 S-adenosyl-L-methionine = N(6)-dimethyladenosine(1518)/N(6)-dimethyladenosine(1519) in 16S rRNA + 4 S-adenosyl-L-homocysteine + 4 H(+)
- RsmB, 16S rRNA C967 or C1407 C5-methylase, RsmB/RsmF family (COG0144; EC 2.1.1.176): G3T16_RS09790 (WP_163495042.1, 433 aa)
  cytidine(967) in 16S rRNA + S-adenosyl-L-methionine = 5-methylcytidine(967) in 16S rRNA + S-adenosyl-L-homocysteine + H(+)
- RsmC, 16S rRNA G1207 or 23S rRNA G1835 methylase RsmC/RlmG (COG2813; EC 2.1.1.172;EC 2.1.1.174): G3T16_RS20650 (WP_163496865.1, 384 aa)
  guanosine(1207) in 16S rRNA + S-adenosyl-L-methionine = N(2)-methylguanosine(1207) in 16S rRNA + S-adenosyl-L-homocysteine + H(+); guanosine(1835) in 23S rRNA + S-adenosyl-L-methionine = N(2)-methylguanosine(1835) in 23S rRNA + S-adenosyl-L-homocysteine + H(+)
- RsmD, 16S rRNA G966 N2-methylase RsmD (COG0742; EC 2.1.1.171): G3T16_RS09120 (WP_269473280.1, 155 aa), G3T16_RS22455 (WP_269473296.1, 38 aa)
  guanosine(966) in 16S rRNA + S-adenosyl-L-methionine = N(2)-methylguanosine(966) in 16S rRNA + S-adenosyl-L-homocysteine + H(+)
- RsmE, 16S rRNA U1498 N3-methylase RsmE (COG1385; EC 2.1.1.193): G3T16_RS09015 (WP_163494797.1, 248 aa), G3T16_RS14525 (WP_163495864.1, 235 aa)
  uridine(1498) in 16S rRNA + S-adenosyl-L-methionine = N(3)-methyluridine(1498) in 16S rRNA + S-adenosyl-L-homocysteine + H(+)
- RsmG, 16S rRNA G527 N7-methylase RsmG (COG0357; EC 2.1.1.170): G3T16_RS09460 (WP_232059330.1, 224 aa)
  guanosine(527) in 16S rRNA + S-adenosyl-L-methionine = N(7)-methylguanosine(527) in 16S rRNA + S-adenosyl-L-homocysteine
- RsmI, 16S rRNA C1402 (ribose-2'-O) methylase RsmI (COG0313; EC 2.1.1.198): G3T16_RS15605 (WP_163496040.1, 282 aa)
  cytidine(1402) in 16S rRNA + S-adenosyl-L-methionine = 2'-O-methylcytidine(1402) in 16S rRNA + S-adenosyl-L-homocysteine + H(+)
- RimM, 16S rRNA maturation factor RimM (COG0806): G3T16_RS17120 (WP_163496287.1, 180 aa)
- RsuA, 16S rRNA U516 or 23S rRNA U2605 pseudouridylate synthase RsuA (COG1187; EC 5.4.99.19): G3T16_RS00150 (WP_163493322.1, 208 aa), G3T16_RS14590 (WP_163497121.1, 304 aa)
  uridine(516) in 16S rRNA = pseudouridine(516) in 16S rRNA
- YbeY, 16S rRNA maturation RNase YbeY (COG0319): G3T16_RS04785 (WP_163494055.1, 161 aa)
Not found in this genome: RmsH (COG0275), IMP4 (COG2136), Nop10 (COG2260), Tsr3 (COG2042), GAR1 (COG3277), RlmE (COG0293)

Pathway or system: 16S rRNA modification.
